# RNA processing > RNA modification > tRNA methylation > TRM8-TRM82 tRNA guanosine-methyltransferase complex

Organism: Tarenaya hassleriana
Source: MapMan bin assignment (PLAZA 5.0)

RNA processing > RNA modification > tRNA methylation > TRM8-TRM82 tRNA guanosine-methyltransferase complex > component TRM8 (1):
- THA.LOC104814931

RNA processing > RNA modification > tRNA methylation > TRM8-TRM82 tRNA guanosine-methyltransferase complex > component TRM82 (1):
THA.LOC104801247

Identifier: 16.5.7.3
Parent bin: RNA processing > RNA modification > tRNA methylation
Child terms with annotated genes: RNA processing > RNA modification > tRNA methylation > TRM8-TRM82 tRNA guanosine-methyltransferase complex > component TRM8 (1); RNA processing > RNA modification > tRNA methylation > TRM8-TRM82 tRNA guanosine-methyltransferase complex > component TRM82 (1)
